Organism: Planomonospora parontospora subsp. sphaerica. Proteins placed by automatic annotation (unreviewed entries).

Member: glucose-1-phosphate adenylyltransferase (EC 2.7.7.27). Genes: glgC (PS9374_01408, A0A171BY10)
  alpha-D-glucose 1-phosphate + ATP + H(+) = ADP-alpha-D-glucose + diphosphate [RHEA:12120]
Member: maltokinase (EC 2.7.1.175). Genes: PS9374_03291 (A0A171D4I5)
  D-maltose + ATP = alpha-maltose 1-phosphate + ADP + H(+) [RHEA:31915]
Other members. Genes: glgB (PS9374_03294, A0A161LNU5)

Pathway: glycogen biosynthesis (glycan biosynthesis) in Planomonospora parontospora subsp. sphaerica.
